EMBL GEMs Ferrimonas futtsuensis DSM 18154, a genome-scale metabolic model of Ferrimonas futtsuensis DSM 18154: subsystems with one or two reactions
The model file names no subsystems; reactions are grouped by the subsystem or pathway that their identifiers have in BiGG, VMH, KEGG or MetaCyc, so a group may be only a fragment of its pathway.

- (R)-Propane-1,2-diol → H2O + Propanal in the cytosol. R Propane 1 2 diol dehydratase, no gene assigned.
Subsystem: 1 2 Propanediol Catabolism

- (R)-3-Hydroxydecanoyl-[acyl-carrier protein] + CoA ⇌ Acyl carrier protein + (R)-Hydroxydecanoyl-CoA in the cytosol. 3 Hydroxyacyl ACPCoA Transacylase, no gene assigned.
- 3-Oxodecanoyl-CoA + H+ + NADPH ⇌ NADP+ + (R)-Hydroxydecanoyl-CoA in the cytosol. 3R  3 Hydroxyacyl CoANADP oxidoreductase (EC 1.1.1.36), encoded by WP_028108562.1.
Subsystem: PHAs Metabolism

- CoA + 3-Oxoadipyl-CoA → Acetyl-CoA + Succinyl-CoA in the cytosol. 3-oxoadipyl-CoA thiolase (EC 2.3.1.174), no gene assigned.
Subsystem: Benzoate degradation

- 4-Aminobutanal + H2O + NADP+ → 4-Aminobutanoate + 2 H+ + NADPH in the cytosol. 4-Aminobutyraldehyde:NAD+ oxidoreductase (EC 1.2.1.3), encoded by WP_028109378.1 or WP_028110840.1.
Subsystem: Urea cycle and metabolism of amino groups

- Crotonoyl-CoA + H+ + NADH → Butanoyl-CoA + NAD+ in the cytosol. Acyl-CoA dehydrogenase (butanoyl-CoA) (EC 1.3.99.2), encoded by WP_028108930.1 or WP_028110769.1.
- H+ + Trans-Hex-2-enoyl-CoA + NADH → Hexanoyl-CoA (n-C6:0CoA) + NAD+ in the cytosol. Acyl-CoA dehydrogenase (hexanoyl-CoA) (EC 1.3.1.44), encoded by WP_028108930.1 or WP_028110769.1 or WP_028111050.1.
Subsystem: Fatty Acid Degradation

- ATP + CoA + Propionate (n-C3:0) → AMP + Propanoyl-CoA + Diphosphate in the cytosol. Acetyl-CoA synthase (propionate) (EC 6.2.1.17), encoded by WP_028110795.1 or WP_051216423.1.
- CoA + NAD+ + (S)-Methylmalonate semialdehyde → CO2 + NADH + Propanoyl-CoA in the cytosol. (S)-Methylmalonate semialdehyde:NAD+ oxidoreductase (CoA-propanoylating) (EC 1.2.1.27), encoded by WP_028110770.1.
Subsystem: Propanoate metabolism

- Acetyl phosphate + H2O → Acetate + H+ + Phosphate in the cytosol. Acylphosphatase (2) (EC 3.6.1.7), encoded by WP_028108124.1.
Subsystem: Pyruvate Met

- 5-amino-1-(5-phospho-D-ribosyl)imidazole + H2O → 4-Amino-5-hydroxymethyl-2-methylpyrimidine + Glycolaldehyde + 0.5 O2 + Phosphate in the cytosol. 4 amino 5 hydroxymethyl 2 methylpyrimidine synthetase, no gene assigned.
Subsystem: Coenzymes and prosthetic groups

- 5-amino-1-(5-phospho-D-ribosyl)imidazole + CO2 ⇌ 5-amino-1-(5-phospho-D-ribosyl)imidazole-4-carboxylate + H+ in the cytosol. Phosphoribosylaminoimidazole carboxylase (EC 4.1.1.21), encoded by WP_028110329.1.
Subsystem: IMP Biosynthesis

- L-Alanine + H2O + NAD+ → H+ + NADH + Ammonium + Pyruvate in the cytosol. L-alanine dehydrogenase (EC 1.4.1.1), encoded by WP_028108265.1.
- ATP + CoA + 4-Hydroxyphenylacetate → AMP + Diphosphate + 4 Hydroxyphenylacetyl CoA C29H42N7O18P3S in the cytosol. Phenylacetate-CoA ligase (hydroxyphenylacetate) (EC 6.2.1.-), encoded by WP_028109601.1.
Subsystem: Amino Acid Metabolism

- Betaine aldehyde + H2O + NAD+ → Glycine betaine + 2 H+ + NADH in the cytosol. Betaine-aldehyde dehydrogenase (EC 1.2.1.8), no gene assigned.
Subsystem: Glycine, serine and threonine metabolism

- Phosphate + Cellobiose ⇌ D-Glucose 1-phosphate + D-Glucose in the cytosol. Cellobiose phosphorylase (EC 2.4.1.20), no gene assigned.
Subsystem: Cellulose Metabolism

- Choline + NAD+ → Betaine aldehyde + H+ + NADH in the cytosol. Choline dehydrogenase (EC 1.1.1.1), encoded by WP_028108619.1 or WP_028109025.1.
Subsystem: Other Amino Acid Metabolism

- 4 H+ [cytosol] + 0.5 O2 [cytosol] + Menaquinol 7 [cytosol] → H2O [cytosol] + 4 H+ [extracellular space] + Menaquinone 7 [cytosol]. Menauinol oxidase  72 protons, no gene assigned.
Subsystem: Membrane bioenergetics

- Dihydroneopterin → Glycolaldehyde + 2 Amino 4 hydroxy 6 hydroxymethyl 7 8 dihydropteridine in the cytosol. Dihydroneopterin aldolase, no gene assigned.
- 4-Aminobenzoate + 2 Amino 4 hydroxy 6 hydroxymethyl 7 8 dihydropteridine → Dihydropteroate + H2O in the cytosol. Dihydropteroate synthase, encoded by WP_028108600.1.
Subsystem: Folate biosynthesis

- GTP + 3 H2O → Formate + 2 H+ + Diphosphate + 2 5 Diamino 6 hydroxy 4 5 phosphoribosylamino pyrimidine in the cytosol. GTP cyclohydrolase II, encoded by WP_028109451.1 or WP_028109888.1.
- H+ + H2O + 2 5 Diamino 6 hydroxy 4 5 phosphoribosylamino pyrimidine → 5-Amino-6-(5'-phosphoribosylamino)uracil + Ammonium in the cytosol. Diaminohydroxyphosphoribosylaminopyrimidine deaminase, no gene assigned.
Subsystem: Riboflavin metabolism

- H+ + NADH + 6,7-Dihydrobiopterin → NAD+ + Tetrahydrobiopterin in the cytosol. 6,7-dihydropteridine reductase (EC 1.5.1.34), encoded by WP_028108346.1.
Subsystem: Tetrahydrobiopterin

- H2O + 2-Methylprop-2-enoyl-CoA → (S)-3-Hydroxyisobutyryl-CoA in the cytosol. 3-hydroxyacyl-CoA dehydratase (3-hydroxyisobutyryl-CoA) (mitochondria) (EC 4.2.1.17), no gene assigned.
Subsystem: Valine, leucine and isoleucine degradation

- ATP + CoA + Hexadecanoate (n-C16:0) → AMP + Palmitoyl-CoA (n-C16:0CoA) + Diphosphate in the cytosol. Fatty acid  CoA ligase  hexadecanoate (EC 6.2.1.3), encoded by WP_028109324.1 or WP_051215796.1.
Subsystem: Fatty acid activation

- Formate + NAD+ → CO2 + NADH in the cytosol. Formate dehydrogenase (EC 1.2.1.2), encoded by WP_028107975.1 and WP_035384950.1.
Subsystem: Methane metabolism

- CO2 + H+ + Ferredoxin (reduced form 4:2) → Formate + Ferredoxin (oxidized form 4:2) in the cytosol. Formate Dehydrogenase(Ferredoxin dependent), encoded by WP_028109477.1 or WP_028109625.1.
Subsystem: Wood Ljungadhl Pathway

- Fe3+ + Outer Membrane Cytochrome c reduced (high potential) → Fe2+ + Outer Membrane Cytochrome c type oxidized (high potential) in the extracellular space. Fe (III) Reductase: G sulfurreducens, encoded by WP_028108793.1.
Subsystem: Metal Respiration

- 2 Flavodoxin semi oxidized + NADPH → 2 Flavodoxin reduced + H+ + NADP+ in the cytosol. Flavodoxin reductase (NADPH), encoded by WP_028108903.1 and WP_028109208.1.
Subsystem: Iron uptake and metabolism

- Fumarate + Menaquinol 6 → Succinate + Menaquinone 6 in the cytosol. FRD5 (EC 1.3.99.1), encoded by WP_028109736.1 and WP_028109737.1 and WP_028109738.1.
- NAD+ + Dihydrolipoamide → H+ + NADH + Lipoamide in the cytosol. Pyruvate dehydrogenase (dihydrolipoamide dehydrogenase) reversible (EC 1.8.1.4), no gene assigned.
Subsystem: TCA cycle

- FAD + Glycerol 3-phosphate → Dihydroxyacetone phosphate + FADH2 in the cytosol. Glycerol-3-phosphate dehydrogenase (FAD) (EC 1.1.99.5), encoded by WP_051215959.1.
Subsystem: Central Metabolism

- 2 Glyoxylate + H+ → CO2 + 2 Hydroxy 3 oxopropanoate in the cytosol. Glyoxalate carboligase (EC 4.1.1.47), no gene assigned.
- (R)-Glycerate + NAD+ ⇌ H+ + NADH + 2 Hydroxy 3 oxopropanoate in the cytosol. 2 hydroxy 3 oxopropionate reductase  NAD (EC 1.1.1, 1.1.1.60), encoded by WP_028108167.1.
Subsystem: Carbohydrates and related molecules

- D-Glyceraldehyde + H2O + NAD+ → (R)-Glycerate + 2 H+ + NADH in the cytosol. D-Glyceraldehyde dehydrogenase (EC 1.2.1.3), encoded by WP_028109378.1 or WP_028110840.1.
Subsystem: Glycerolipid metabolism

- ATP + (R)-Glycerate → 3-Phospho-D-glycerate + ADP + H+ in the cytosol. Glycerate kinase (EC 2.7.1.31), encoded by WP_051215787.1 or WP_084644064.1.
Subsystem: Glyoxylate Metabolism

- (R)-S-Lactoylglutathione ⇌ Reduced glutathione + Methylglyoxal in the cytosol. Glyoxalase I; Ni-dependent (EC 4.4.1.5), encoded by WP_028111150.1.
Subsystem: Calvin cycle/Pentose phosphate pathway

- 2 Reduced glutathione + Hydrogen peroxide → Oxidized glutathione + 2 H2O in the cytosol. Glutathione peridoxase (EC 1.11.1.9), encoded by WP_035385227.1 or WP_084643813.1.
Subsystem: Glutathione metabolism

- CO2 + H2O ⇌ H+ + Bicarbonate in the cytosol. HCO3 equilibration reaction (EC 4.2.1.1), encoded by WP_028109771.1 (can also be spontaneous).
Subsystem: Butanoate metabolism

- 2 H+ [cytosol] + H2 [extracellular space] + Menaquinone 6 [cytosol] → 2 H+ [extracellular space] + Menaquinol 6 [cytosol]. HYDA1, encoded by WP_028110914.1 and WP_028110915.1 and WP_028110916.1 and WP_028110917.1.
Subsystem: Respiratory chain

- Isocitrate + NAD+ ⇌ 2-Oxoglutarate + CO2 + NADH in the cytosol. Isocitrate dehydrogenase (NAD) (EC 1.1.1.41), encoded by WP_028110447.1.
Subsystem: Citrate cycle (TCA cycle)

- Potassium [cytosol] + H+ [extracellular space] → H+ [cytosol] + Potassium [extracellular space]. Potassium transport out via proton antiport, encoded by WP_028108035.1 or WP_028108038.1.
Subsystem: Channel-type facilitator

- GTP + H+ + D-Mannose 1-phosphate → GDP-D-mannose + Diphosphate in the cytosol. Mannose 1 phosphate guanylyltransferase (EC 2.7.7.13), encoded by WP_028109217.1 or WP_028110649.1.
Subsystem: Fructose and mannose metabolism

- H+ + H2O + 5-Methylcytosine ⇌ Ammonium + Thymine in the cytosol. 5-Methylcytosine aminohydrolase (EC 3.5.4.1), encoded by WP_051216452.1.
Subsystem: Nucleotide Metabolism

- 2-C-methyl-D-erythritol 2,4-cyclodiphosphate + H+ → 1-hydroxy-2-methyl-2-(E)-butenyl 4-diphosphate + H2O in the cytosol. 2C-methyl-D-erythritol 2,4 cyclodiphosphate dehydratase, encoded by WP_028110934.1.
Subsystem: Polyprenyl Metabolism

- H+ + Ammonia ⇌ Ammonium in the cytosol. Ammomnium proton dissociation, spontaneous (no gene).
Subsystem: Other

- ATP + H2O → ADP + H+ + Phosphate in the cytosol. Nucleoside-triphosphatase (ATP) (EC 3.6.4.9), encoded by WP_028108601.1 or WP_028110016.1 or WP_028110944.1.
- ATP + H2O → ADP + H+ + Phosphate in the cytosol. ATP maintenance requirement (EC 3.6.1.15, 3.6.1.3, 3.6.1.5), spontaneous (no gene).
Subsystem: Biomass and maintenance functions

- H2O + UTP → H+ + Phosphate + UDP in the cytosol. Nucleoside-triphosphatase (UTP) (EC 3.6.1.5), encoded by WP_028110721.1.
Subsystem: Pyrimidine metabolism

- Nitrate + Reduced thioredoxin → H2O + Nitrite + Oxidized thioredoxin in the cytosol. NTRARz, encoded by WP_028108695.1.
Subsystem: Nitrite metabolism

- Phenylacetic acid [extracellular space] ⇌ Phenylacetic acid [periplasm]. Phenylacetic acid transport via outer membrane porin, encoded by WP_028110236.1.
Subsystem: Aromatic Acid Breakdown

- H+ + Pyruvate + Lipoamide → CO2 + S-Acetyldihydrolipoamide in the cytosol. Pyruvate dehydrogenase (lipoamide) (EC 1.2.4.1), encoded by WP_028107719.1.
- CoA + S-Acetyldihydrolipoamide ⇌ Acetyl-CoA + Dihydrolipoamide in the cytosol. Pyruvate dehydrogenase (dihydrolipoamide) reversible (EC 2.3.1.12), no gene assigned.
Subsystem: Gluconeogenesis

- O2 + L-Phenylalanine + Tetrahydrobiopterin → H2O + L-Tyrosine + 6,7-Dihydrobiopterin in the cytosol. L-Phenylalanine,tetrahydrobiopterin:oxygen oxidoreductase (4-hydroxylating) Phenylalanine, tyrosine and tryptophan biosynthesis EC:1.14.16.1, encoded by WP_028110530.1.
Subsystem: Homogentisate Pathway

- ATP + Diphosphate → ADP + Inorganic triphosphate in the cytosol. Polyphosphate kinase, encoded by WP_028108777.1 or WP_028109120.1.
- ATP + Phosphate → ADP + Diphosphate in the cytosol. Polyphosphate kinase, encoded by WP_028108777.1 or WP_028109120.1.
Subsystem: Respiration

- H+ [extracellular space] + Phenylpropanoate [extracellular space] ⇌ H+ [cytosol] + Phenylpropanoate [cytosol]. 3-phenylpropionate transport via proton symport, reversible, encoded by WP_051216073.1.
Subsystem: Putative Transporters

- O2 + Pyridoxine → Hydrogen peroxide + Pyridoxal in the cytosol. Pyridoxine oxidase (EC 1.4.3.5), encoded by WP_028109926.1.
Subsystem: Vitamin B6 metabolism

- 2 Hydrogen peroxide + Pyridoxamine → 2 H2O + Ammonium + 0.5 O2 + Pyridoxal in the cytosol. Pyridoxal oxidase (EC 1.4.3.5), no gene assigned.
Subsystem: Pyridoxine Metabolism

- H2O + Raffinose → D-Fructose + Melibiose in the periplasm. Raffinose hydrolase (EC 3.2.1.26), no gene assigned.
Subsystem: Alternate Carbon source

- ATP + D-Ribulose → ADP + H+ + D-Ribulose 5-phosphate in the cytosol. RBK Dr (EC 2.7.1.16, 2.7.1.47), no gene assigned.
Subsystem: Pentose and glucuronate interconversions

- H+ + NADPH + Succinyl-CoA ⇌ CoA + NADP+ + Succinic semialdehyde in the cytosol. Succinyl-coA reductase (NADPH) (EC 1.2.1.76), encoded by WP_028110383.1.
Subsystem: Oxidoreduction of electron transfer metabolites

- 4 H+ + 3 NADPH + Sulfite → 3 H2O + Hydrogen sulfide + 3 NADP+ in the cytosol. Sulfite reductase  NADPH2 (EC 1.8.1.2), encoded by WP_028110831.1.
Subsystem: Phosphate and sulfur

- Hydrogen peroxide + Reduced thioredoxin → 2 H2O + Oxidized thioredoxin in the cytosol. Hydrogen peroxide reductase (thioredoxin) (EC 1.11.1.16), encoded by (WP_028107862.1 and WP_028108818.1) or (WP_028108083.1 and WP_028108818.1).
Subsystem: Cofactor and Prosthetic Group Metabolism

- 2-Oxoglutarate + L-Tryptophan ⇌ L-Glutamate + Indolepyruvate in the cytosol. Tryptophan transaminase (EC 2.6.1.27), encoded by WP_028108586.1.
Subsystem: Tryptophan metabolism

- 2 H+ + H2O + Urea → CO2 + 2 Ammonium in the cytosol. Urease (EC 3.5.1.5), no gene assigned.
Subsystem: UREA CYCLE